Organism: Polaribacter MED152, genome GCF_000152945.2 (Bacteroidota); 6 of 18 orthologous groups of one pathway present.

- GlpA, Glycerol-3-phosphate dehydrogenase (COG0578; EC 1.1.5.3): MED152_RS08655 (WP_015481487.1, 548 aa)
- GpsA, Glycerol-3-phosphate dehydrogenase (COG0240; EC 1.1.1.94): MED152_RS05400 (WP_015480851.1, 333 aa), MED152_RS08680 (WP_015481492.1, 331 aa)
- ERG12, Mevalonate kinase (COG1577; EC 2.7.1.36): MED152_RS06225 (WP_015481008.1, 308 aa), MED152_RS11225 (WP_015482005.1, 308 aa)
- MVD1, Mevalonate pyrophosphate decarboxylase (COG3407; EC 4.1.1.33): MED152_RS11215 (WP_015482003.1, 359 aa)
- Idi, Isopentenyldiphosphate isomerase (COG1443; EC 5.3.3.2): MED152_RS03580 (WP_015480493.1, 172 aa), MED152_RS13010 (WP_015482361.1, 184 aa)
- IspA, Geranylgeranyl pyrophosphate synthase (COG0142; EC 2.5.1.10): MED152_RS07105 (WP_015481182.1, 325 aa), MED152_RS08475 (WP_015481451.1, 323 aa)
Not found in this genome: DAK1 (COG2376), GldA (COG0371), PksG (COG3425), HMG1 (COG1257), ERG8 (COG3890), LldD (COG1304), Dxr (COG0743), IspD (COG1211), IspE (COG1947), IspF (COG0245), IspG (COG0821), IspH (COG0761)

Pathway or system: Isoprenoid biosynthesis.
